SEMA5B: predicted functional interactions
Reactome functional interaction network. Organism: Homo sapiens.

SEMA5B has a predicted functional interaction (classifier score) with PLXNA2 (0.93), PLXNA3 (0.93), PLXNA4 (0.93), SEMA4G (0.91), SEMA6B (0.91).